A KEGG organism pathway
Organism: Oikopleura dioica
Genes are placed on KEGG's reference pathway by orthology. The organism may not use every step.
Only part of this genome's gene assignments is listed here.

[Reactions]
D-Glyceraldehyde 3-phosphate <=> 3-Phospho-D-glyceroyl phosphate. D-Glyceraldehyde 3-phosphate + Orthophosphate + NAD+ <=> 3-Phospho-D-glyceroyl phosphate + NADH + H+ (R01061, EC 1.2.1.12). Catalysed by glyceraldehyde 3-phosphate dehydrogenase (phosphorylating): 145705098.
D-Glucose 1-phosphate <=> alpha-D-Glucose 6-phosphate (R00959, EC 5.4.2.2). Catalysed by phosphoglucomutase: 145709876.

This pathway is Glycolysis / Gluconeogenesis - Oikopleura dioica.
KEGG pathway odo00010
Class: Metabolism > Carbohydrate metabolism
